Organism: Bordetella trematum. Proteins placed by automatic annotation (unreviewed entries).

Sub-pathway: L-alanine and anthranilate from L-kynurenine
Step 1 of 1: kynureninase (EC 3.7.1.3). Genes: kynU (SAMEA3906487_01452, A0A157RE72)
  3-hydroxy-L-kynurenine + H2O = 3-hydroxyanthranilate + L-alanine + H(+) [RHEA:25143]
  L-kynurenine + H2O = anthranilate + L-alanine + H(+) [RHEA:16813]

Pathway: L-kynurenine degradation (amino-acid degradation) in Bordetella trematum.
